# Folate biosynthesis - Cherax quadricarinatus (Australian red claw crayfish)
KEGG pathway cqd00790
Organism: Cherax quadricarinatus (Australian red claw crayfish) (Eukaryotes > Animals > other Arthropods > Crustaceans)
Genes are placed on KEGG's reference pathway by orthology. The organism may not use every step.
Class: Metabolism > Metabolism of cofactors and vitamins

[Tetrahydrobiopterin biosynthesis, GTP => BH4 (module M00842, complete in this genome)]
1. GTP => Formamidopyrimidine nucleoside triphosphate. GTP + H2O <=> Formamidopyrimidine nucleoside triphosphate (R00428, EC 3.5.4.16). Catalysed by GTP cyclohydrolase IA: Pu (128690591).
2. Formamidopyrimidine nucleoside triphosphate => 2,5-Diaminopyrimidine nucleoside triphosphate. Formamidopyrimidine nucleoside triphosphate + H2O <=> 2,5-Diaminopyrimidine nucleoside triphosphate + Formate (R05046, EC 3.5.4.16). Catalysed by GTP cyclohydrolase IA: Pu.
3. 2,5-Diaminopyrimidine nucleoside triphosphate <=> 2,5-Diamino-6-(5'-triphosphoryl-3',4'-trihydroxy-2'-oxopentyl)-amino-4-oxopyrimidine (R05048, EC 3.5.4.16). Catalysed by GTP cyclohydrolase IA: Pu.
4. 2,5-Diamino-6-(5'-triphosphoryl-3',4'-trihydroxy-2'-oxopentyl)-amino-4-oxopyrimidine => 7,8-Dihydroneopterin 3'-triphosphate. 7,8-Dihydroneopterin 3'-triphosphate + H2O <=> 2,5-Diamino-6-(5'-triphosphoryl-3',4'-trihydroxy-2'-oxopentyl)-amino-4-oxopyrimidine (R04639, EC 3.5.4.16). Catalysed by GTP cyclohydrolase IA: Pu.
5. 7,8-Dihydroneopterin 3'-triphosphate => 6-Pyruvoyltetrahydropterin. 7,8-Dihydroneopterin 3'-triphosphate <=> 6-Pyruvoyltetrahydropterin + Triphosphate (R04286, EC 4.2.3.12). Catalysed by 6-pyruvoyltetrahydropterin/6-carboxytetrahydropterin synthase: pr (128704151).
6. 6-Pyruvoyltetrahydropterin => Tetrahydrobiopterin. Tetrahydrobiopterin + 2 NADP+ <=> 6-Pyruvoyltetrahydropterin + 2 NADPH + 2 H+ (R08208, EC 1.1.1.153). Catalysed by sepiapterin reductase: Sptr (128700035).

[Molybdenum cofactor biosynthesis, GTP => molybdenum cofactor (module M00880, partly present)]
1. GTP => (8S)-3',8-Cyclo-7,8-dihydroguanosine 5'-triphosphate. GTP + S-Adenosyl-L-methionine + Reduced acceptor <=> (8S)-3',8-Cyclo-7,8-dihydroguanosine 5'-triphosphate + 5'-Deoxyadenosine + L-Methionine + Acceptor (R09394, EC 4.1.99.22). Catalysed by GTP 3',8-cyclase / cyclic pyranopterin monophosphate synthase: Mocs1 (128693491).
2. (8S)-3',8-Cyclo-7,8-dihydroguanosine 5'-triphosphate => Precursor Z. (8S)-3',8-Cyclo-7,8-dihydroguanosine 5'-triphosphate + H2O <=> Precursor Z + Diphosphate (R11372, EC 4.6.1.17). Catalysed by GTP 3',8-cyclase / cyclic pyranopterin monophosphate synthase: Mocs1.
3. Precursor Z => Molybdopterin. Reaction R09395. No gene is listed for this step.
4. Molybdopterin => Adenylated molybdopterin. ATP + Molybdopterin <=> Diphosphate + Adenylated molybdopterin (R09726, EC 2.7.7.75). Catalysed by gephyrin: cin (128696071).
5. Adenylated molybdopterin => Molybdoenzyme molybdenum cofactor. Adenylated molybdopterin + Molybdate <=> Molybdoenzyme molybdenum cofactor + AMP + H2O (R09735, EC 2.10.1.1). Catalysed by gephyrin: cin.

[Further reactions]
* 7,8-Dihydroneopterin 3'-triphosphate => 7,8-Dihydroneopterin. 7,8-Dihydroneopterin 3'-triphosphate + 3 H2O <=> 7,8-Dihydroneopterin + 3 Orthophosphate (R04620, EC 3.1.3.1). Catalysed by alkaline phosphatase: 128687049, 128690788, 128699397, 128699399, 128700373, 128700517, 128702003, 128703955, 138855501.
* Dihydropteroate => Dihydrofolate. ATP + Dihydropteroate + L-Glutamate <=> ADP + Orthophosphate + Dihydrofolate (R02237, EC 6.3.2.17). Catalysed by folylpolyglutamate synthase: 128690202.
* 7,8-Dihydroneopterin 3'-triphosphate => 6-Carboxy-5,6,7,8-tetrahydropterin. 7,8-Dihydroneopterin 3'-triphosphate + H2O <=> 6-Carboxy-5,6,7,8-tetrahydropterin + Acetaldehyde + Triphosphate (R09959, EC 4.1.2.50). Catalysed by 6-pyruvoyltetrahydropterin/6-carboxytetrahydropterin synthase: pr.
* Tetrahydrofolate <=> THF-L-glutamate. ATP + Tetrahydrofolate + L-Glutamate <=> ADP + Orthophosphate + THF-L-glutamate (R00942, EC 6.3.2.17). Catalysed by folylpolyglutamate synthase: 128690202.
* 6-Pyruvoyltetrahydropterin => 6-Lactoyl-5,6,7,8-tetrahydropterin. 6-Lactoyl-5,6,7,8-tetrahydropterin + NADP+ <=> 6-Pyruvoyltetrahydropterin + NADPH + H+ (R04285, EC 1.1.1.21). Catalysed by aldehyde reductase: 128687895, 128687936, 128687937, 128687938, 128687940, 128687941.
* 6-Lactoyl-5,6,7,8-tetrahydropterin => Tetrahydrobiopterin. Tetrahydrobiopterin + NADP+ <=> 6-Lactoyl-5,6,7,8-tetrahydropterin + NADPH + H+ (R01813, EC 1.1.1.153). Catalysed by sepiapterin reductase: Sptr.
* Tetrahydrobiopterin => 4a-Hydroxytetrahydrobiopterin. L-Phenylalanine + Tetrahydrobiopterin + Oxygen <=> L-Tyrosine + 4a-Hydroxytetrahydrobiopterin (R07211, EC 1.14.16.1). Catalysed by phenylalanine-4-hydroxylase: Hn (128704530).
* 4a-Hydroxytetrahydrobiopterin => Dihydrobiopterin. 4a-Hydroxytetrahydrobiopterin <=> Dihydrobiopterin + H2O (R04734, EC 4.2.1.96). Catalysed by 4a-hydroxytetrahydrobiopterin dehydratase: Pcd (128703899).
* Dihydrobiopterin <=> Tetrahydrobiopterin. Dihydrobiopterin + NADH + H+ <=> Tetrahydrobiopterin + NAD+ (R01793, EC 1.5.1.34). Catalysed by dihydropteridine reductase: Dhpr (128696470).
* Tetrahydrobiopterin => 4a-Hydroxytetrahydrobiopterin. L-Tyrosine + Tetrahydrobiopterin + Oxygen <=> 3,4-Dihydroxy-L-phenylalanine + 4a-Hydroxytetrahydrobiopterin (R07212, EC 1.14.16.2). Catalysed by tyrosine 3-monooxygenase: ple (128693314).
* Tetrahydrobiopterin => 4a-Hydroxytetrahydrobiopterin. L-Tryptophan + Tetrahydrobiopterin + Oxygen <=> 5-Hydroxy-L-tryptophan + 4a-Hydroxytetrahydrobiopterin (R07213, EC 1.14.16.4). Catalysed by tryptophan 5-monooxygenase: Trhn (128702043).
* Dihydrobiopterin <=> Tetrahydrobiopterin. Dihydrobiopterin + NADPH + H+ <=> Tetrahydrobiopterin + NADP+ (R01794, EC 1.5.1.34). Catalysed by dihydropteridine reductase: Dhpr.
* 7,8-Dihydrobiopterin => Tetrahydrobiopterin. Tetrahydrobiopterin + NADP+ <=> 7,8-Dihydrobiopterin + NADPH + H+ (R11765, EC 1.5.1.33). Catalysed by pteridine reductase: 128704884.
* Sepiapterin => 7,8-Dihydrobiopterin. 7,8-Dihydrobiopterin + NADP+ <=> Sepiapterin + NADPH + H+ (R02975, EC 1.1.1.153). Catalysed by sepiapterin reductase: Sptr.
* 6-Pyruvoyltetrahydropterin => 6-(1'-Hydroxy-2'-oxopropyl)-tetrahydropterin. 6-(1'-Hydroxy-2'-oxopropyl)-tetrahydropterin + NADP+ <=> 6-Pyruvoyltetrahydropterin + NADPH + H+ (R11763, EC 1.1.1.153). Catalysed by sepiapterin reductase: Sptr.
* 6-(1'-Hydroxy-2'-oxopropyl)-tetrahydropterin => Tetrahydrobiopterin. Tetrahydrobiopterin + NADP+ <=> 6-(1'-Hydroxy-2'-oxopropyl)-tetrahydropterin + NADPH + H+ (R11764, EC 1.1.1.21). Catalysed by aldehyde reductase: 128687895, 128687936, 128687937, 128687938, 128687940, 128687941.
* Molybdoenzyme molybdenum cofactor => Thio-molybdenum cofactor. Molybdoenzyme molybdenum cofactor + L-Cysteine + Reduced acceptor + H+ <=> Thio-molybdenum cofactor + L-Alanine + H2O + Acceptor (R11583, EC 2.8.1.9). Catalysed by molybdenum cofactor sulfurtransferase: mal (128695382).
* Biopterin => Tetrahydrobiopterin. Tetrahydrobiopterin + 2 NADP+ <=> Biopterin + 2 NADPH + 2 H+ (R01812, EC 1.5.1.33). Catalysed by pteridine reductase: 128704884.
* Biopterin => 7,8-Dihydrobiopterin. 7,8-Dihydrobiopterin + NADP+ <=> Biopterin + NADPH + H+ (R12644, EC 1.5.1.33). Catalysed by pteridine reductase: 128704884.
* THF-polyglutamate <=> THF-polyglutamate. ATP + THF-polyglutamate(n) + L-Glutamate <=> ADP + Orthophosphate + THF-polyglutamate(n+1) (R04241, EC 6.3.2.17). Catalysed by folylpolyglutamate synthase: 128690202.
* THF-polyglutamate => Tetrahydrofolate. THF-polyglutamate + (n-1) H2O <=> Tetrahydrofolate + (n-1) L-Glutamate (R04242, EC 3.4.19.9). Catalysed by gamma-glutamyl hydrolase: 128699024, 128700516.

[Modules complete in this genome]
* Tetrahydrobiopterin biosynthesis, GTP => BH4 (M00842)
